Regulon: PGSC0003DMG400037029 targets (part 3 of 3)
Species: Solanum tuberosum
Database: PlantRegMap
Method: promoter scan with the factor's binding motif, no further support

Genes with the motif in their promoter, continued:
PGSC0003DMG400028594 PGSC0003DMG400028599 PGSC0003DMG400028606 PGSC0003DMG400028610 PGSC0003DMG400028614 PGSC0003DMG400028619 PGSC0003DMG400028621 PGSC0003DMG400028622 PGSC0003DMG400028624 PGSC0003DMG400028633 PGSC0003DMG400028639 PGSC0003DMG400028641 PGSC0003DMG400028665 PGSC0003DMG400028674 PGSC0003DMG400028688 PGSC0003DMG400028694 PGSC0003DMG400028746 PGSC0003DMG400028767 PGSC0003DMG400028770 PGSC0003DMG400028814 PGSC0003DMG400028817 PGSC0003DMG400028823 PGSC0003DMG400028830 PGSC0003DMG400028857 PGSC0003DMG400028882
PGSC0003DMG400028892 PGSC0003DMG400028896 PGSC0003DMG400028909 PGSC0003DMG400028959 PGSC0003DMG400028969 PGSC0003DMG400028970 PGSC0003DMG400029006 PGSC0003DMG400029030 PGSC0003DMG400029033 PGSC0003DMG400029080 PGSC0003DMG400029085 PGSC0003DMG400029088 PGSC0003DMG400029090 PGSC0003DMG400029105 PGSC0003DMG400029107 PGSC0003DMG400029109 PGSC0003DMG400029117 PGSC0003DMG400029165 PGSC0003DMG400029171 PGSC0003DMG400029187 PGSC0003DMG400029252 PGSC0003DMG400029255 PGSC0003DMG400029270 PGSC0003DMG400029275 PGSC0003DMG400029302
PGSC0003DMG400029308 PGSC0003DMG400029315 PGSC0003DMG400029328 PGSC0003DMG400029334 PGSC0003DMG400029366 PGSC0003DMG400029380 PGSC0003DMG400029389 PGSC0003DMG400029394 PGSC0003DMG400029399 PGSC0003DMG400029417 PGSC0003DMG400029453 PGSC0003DMG400029475 PGSC0003DMG400029498 PGSC0003DMG400029517 PGSC0003DMG400029522 PGSC0003DMG400029561 PGSC0003DMG400029574 PGSC0003DMG400029590 PGSC0003DMG400029607 PGSC0003DMG400029625 PGSC0003DMG400029645 PGSC0003DMG400029655 PGSC0003DMG400029664 PGSC0003DMG400029675 PGSC0003DMG400029680
PGSC0003DMG400029697 PGSC0003DMG400029706 PGSC0003DMG400029719 PGSC0003DMG400029722 PGSC0003DMG400029723 PGSC0003DMG400029725 PGSC0003DMG400029731 PGSC0003DMG400029748 PGSC0003DMG400029755 PGSC0003DMG400029756 PGSC0003DMG400029761 PGSC0003DMG400029774 PGSC0003DMG400029779 PGSC0003DMG400029787 PGSC0003DMG400029791 PGSC0003DMG400029801 PGSC0003DMG400029815 PGSC0003DMG400029816 PGSC0003DMG400029817 PGSC0003DMG400029822 PGSC0003DMG400029829 PGSC0003DMG400029832 PGSC0003DMG400029834 PGSC0003DMG400029839 PGSC0003DMG400029841
PGSC0003DMG400029863 PGSC0003DMG400029868 PGSC0003DMG400029914 PGSC0003DMG400029915 PGSC0003DMG400029930 PGSC0003DMG400029941 PGSC0003DMG400029946 PGSC0003DMG400029951 PGSC0003DMG400029952 PGSC0003DMG400029963 PGSC0003DMG400029966 PGSC0003DMG400029970 PGSC0003DMG400029971 PGSC0003DMG400030023 PGSC0003DMG400030067 PGSC0003DMG400030077 PGSC0003DMG400030078 PGSC0003DMG400030082 PGSC0003DMG400030086 PGSC0003DMG400030103 PGSC0003DMG400030131 PGSC0003DMG400030187 PGSC0003DMG400030200 PGSC0003DMG400030206 PGSC0003DMG400030209
PGSC0003DMG400030274 PGSC0003DMG400030319 PGSC0003DMG400030324 PGSC0003DMG400030327 PGSC0003DMG400030332 PGSC0003DMG400030334 PGSC0003DMG400030340 PGSC0003DMG400030342 PGSC0003DMG400030349 PGSC0003DMG400030363 PGSC0003DMG400030364 PGSC0003DMG400030365 PGSC0003DMG400030378 PGSC0003DMG400030421 PGSC0003DMG400030429 PGSC0003DMG400030431 PGSC0003DMG400030437 PGSC0003DMG400030452 PGSC0003DMG400030457 PGSC0003DMG400030472 PGSC0003DMG400030485 PGSC0003DMG400030491 PGSC0003DMG400030492 PGSC0003DMG400030494 PGSC0003DMG400030504
PGSC0003DMG400030505 PGSC0003DMG400030509 PGSC0003DMG400030510 PGSC0003DMG400030521 PGSC0003DMG400030533 PGSC0003DMG400030550 PGSC0003DMG400030564 PGSC0003DMG400030574 PGSC0003DMG400030576 PGSC0003DMG400030579 PGSC0003DMG400030597 PGSC0003DMG400030603 PGSC0003DMG400030613 PGSC0003DMG400030623 PGSC0003DMG400030648 PGSC0003DMG400030656 PGSC0003DMG400030660 PGSC0003DMG400030675 PGSC0003DMG400030676 PGSC0003DMG400030682 PGSC0003DMG400030683 PGSC0003DMG400030691 PGSC0003DMG400030710 PGSC0003DMG400030719 PGSC0003DMG400030726
PGSC0003DMG400030745 PGSC0003DMG400030759 PGSC0003DMG400030765 PGSC0003DMG400030785 PGSC0003DMG400030789 PGSC0003DMG400030792 PGSC0003DMG400030801 PGSC0003DMG400030808 PGSC0003DMG400030809 PGSC0003DMG400030817 PGSC0003DMG400030834 PGSC0003DMG400030840 PGSC0003DMG400030843 PGSC0003DMG400030849 PGSC0003DMG400030851 PGSC0003DMG400030854 PGSC0003DMG400030890 PGSC0003DMG400030891 PGSC0003DMG400030928 PGSC0003DMG400030931 PGSC0003DMG400030946 PGSC0003DMG400030947 PGSC0003DMG400030960 PGSC0003DMG400030969 PGSC0003DMG400030979
PGSC0003DMG400030980 PGSC0003DMG400030985 PGSC0003DMG400030995 PGSC0003DMG400031000 PGSC0003DMG400031043 PGSC0003DMG400031057 PGSC0003DMG400031067 PGSC0003DMG400031075 PGSC0003DMG400031080 PGSC0003DMG400031088 PGSC0003DMG400031090 PGSC0003DMG400031097 PGSC0003DMG400031098 PGSC0003DMG400031101 PGSC0003DMG400031102 PGSC0003DMG400031103 PGSC0003DMG400031113 PGSC0003DMG400031114 PGSC0003DMG400031120 PGSC0003DMG400031124 PGSC0003DMG400031130 PGSC0003DMG400031139 PGSC0003DMG400031147 PGSC0003DMG400031149 PGSC0003DMG400031156
PGSC0003DMG400031166 PGSC0003DMG400031232 PGSC0003DMG400031240 PGSC0003DMG400031241 PGSC0003DMG400031250 PGSC0003DMG400031261 PGSC0003DMG400031262 PGSC0003DMG400031277 PGSC0003DMG400031281 PGSC0003DMG400031289 PGSC0003DMG400031290 PGSC0003DMG400031296 PGSC0003DMG400031298 PGSC0003DMG400031332 PGSC0003DMG400031336 PGSC0003DMG400031340 PGSC0003DMG400031349 PGSC0003DMG400031463 PGSC0003DMG400031466 PGSC0003DMG400031498 PGSC0003DMG400031511 PGSC0003DMG400031522 PGSC0003DMG400031733 PGSC0003DMG400031738 PGSC0003DMG400031753
PGSC0003DMG400031756 PGSC0003DMG400031763 PGSC0003DMG400031770 PGSC0003DMG400031773 PGSC0003DMG400031775 PGSC0003DMG400031783 PGSC0003DMG400031787 PGSC0003DMG400031800 PGSC0003DMG400031811 PGSC0003DMG400031817 PGSC0003DMG400031825 PGSC0003DMG400032103 PGSC0003DMG400032104 PGSC0003DMG400032108 PGSC0003DMG400032110 PGSC0003DMG400032117 PGSC0003DMG400032131 PGSC0003DMG400032132 PGSC0003DMG400032133 PGSC0003DMG400032137 PGSC0003DMG400032144 PGSC0003DMG400032146 PGSC0003DMG400032148 PGSC0003DMG400032151 PGSC0003DMG400032167
PGSC0003DMG400032183 PGSC0003DMG400032229 PGSC0003DMG400032231 PGSC0003DMG400032241 PGSC0003DMG400032242 PGSC0003DMG400032243 PGSC0003DMG400032265 PGSC0003DMG400032274 PGSC0003DMG400032275 PGSC0003DMG400032503 PGSC0003DMG400032519 PGSC0003DMG400032542 PGSC0003DMG400032543 PGSC0003DMG400032559 PGSC0003DMG400032562 PGSC0003DMG400032576 PGSC0003DMG400032787 PGSC0003DMG400032816 PGSC0003DMG400033031 PGSC0003DMG400033042 PGSC0003DMG400033055 PGSC0003DMG400033058 PGSC0003DMG400033067 PGSC0003DMG400033077 PGSC0003DMG400033081
PGSC0003DMG400033135 PGSC0003DMG400033139 PGSC0003DMG400033584 PGSC0003DMG400033587 PGSC0003DMG400033592 PGSC0003DMG400033614 PGSC0003DMG400033616 PGSC0003DMG400033636 PGSC0003DMG400033645 PGSC0003DMG400033658 PGSC0003DMG400033685 PGSC0003DMG400033693 PGSC0003DMG400033871 PGSC0003DMG400033873 PGSC0003DMG400033877 PGSC0003DMG400033893 PGSC0003DMG400033903 PGSC0003DMG400033905 PGSC0003DMG400033911 PGSC0003DMG400033931 PGSC0003DMG400034096 PGSC0003DMG400034310 PGSC0003DMG400034313 PGSC0003DMG400034326 PGSC0003DMG400034340
PGSC0003DMG400034342 PGSC0003DMG400034349 PGSC0003DMG400034376 PGSC0003DMG400034386 PGSC0003DMG400034463 PGSC0003DMG400034490 PGSC0003DMG400034497 PGSC0003DMG400034509 PGSC0003DMG400034632 PGSC0003DMG400034641 PGSC0003DMG400034666 PGSC0003DMG400034670 PGSC0003DMG400034679 PGSC0003DMG400034699 PGSC0003DMG400034718 PGSC0003DMG400034724 PGSC0003DMG400034747 PGSC0003DMG400034844 PGSC0003DMG400034878 PGSC0003DMG400034893 PGSC0003DMG400034905 PGSC0003DMG400035001 PGSC0003DMG400035092 PGSC0003DMG400035105 PGSC0003DMG400035123
PGSC0003DMG400035155 PGSC0003DMG400035159 PGSC0003DMG400035173 PGSC0003DMG400035200 PGSC0003DMG400035245 PGSC0003DMG400035333 PGSC0003DMG400035342 PGSC0003DMG400035350 PGSC0003DMG400035370 PGSC0003DMG400035422 PGSC0003DMG400035429 PGSC0003DMG400035465 PGSC0003DMG400035480 PGSC0003DMG400035482 PGSC0003DMG400035532 PGSC0003DMG400035552 PGSC0003DMG400035569 PGSC0003DMG400035576 PGSC0003DMG400035738 PGSC0003DMG400035758 PGSC0003DMG400035768 PGSC0003DMG400035801 PGSC0003DMG400035824 PGSC0003DMG400035826 PGSC0003DMG400035837
PGSC0003DMG400035863 PGSC0003DMG400035961 PGSC0003DMG400035964 PGSC0003DMG400036141 PGSC0003DMG400036158 PGSC0003DMG400036233 PGSC0003DMG400036297 PGSC0003DMG400036326 PGSC0003DMG400036330 PGSC0003DMG400036346 PGSC0003DMG400036353 PGSC0003DMG400036386 PGSC0003DMG400036434 PGSC0003DMG400036441 PGSC0003DMG400036484 PGSC0003DMG400036485 PGSC0003DMG400036587 PGSC0003DMG400036592 PGSC0003DMG400036596 PGSC0003DMG400036651 PGSC0003DMG400036703 PGSC0003DMG400036782 PGSC0003DMG400036828 PGSC0003DMG400036868 PGSC0003DMG400036941
PGSC0003DMG400036957 PGSC0003DMG400036991 PGSC0003DMG400037009 PGSC0003DMG400037019 PGSC0003DMG400037026 PGSC0003DMG400037031 PGSC0003DMG400037039 PGSC0003DMG400037041 PGSC0003DMG400037047 PGSC0003DMG400037060 PGSC0003DMG400037109 PGSC0003DMG400037119 PGSC0003DMG400037198 PGSC0003DMG400037247 PGSC0003DMG400037310 PGSC0003DMG400037348 PGSC0003DMG400037361 PGSC0003DMG400037458 PGSC0003DMG400037485 PGSC0003DMG400037498 PGSC0003DMG400037530 PGSC0003DMG400037531 PGSC0003DMG400037536 PGSC0003DMG400037545 PGSC0003DMG400037587
PGSC0003DMG400037616 PGSC0003DMG400037662 PGSC0003DMG400037693 PGSC0003DMG400037717 PGSC0003DMG400037745 PGSC0003DMG400037779 PGSC0003DMG400037825 PGSC0003DMG400037831 PGSC0003DMG400037847 PGSC0003DMG400037880 PGSC0003DMG400037906 PGSC0003DMG400037921 PGSC0003DMG400038011 PGSC0003DMG400038026 PGSC0003DMG400038063 PGSC0003DMG400038099 PGSC0003DMG400038145 PGSC0003DMG400038160 PGSC0003DMG400038194 PGSC0003DMG400038269 PGSC0003DMG400038276 PGSC0003DMG400038353 PGSC0003DMG400038379 PGSC0003DMG400038387 PGSC0003DMG400038476
PGSC0003DMG400038478 PGSC0003DMG400038520 PGSC0003DMG400038554 PGSC0003DMG400038637 PGSC0003DMG400038640 PGSC0003DMG400038644 PGSC0003DMG400038670 PGSC0003DMG400038745 PGSC0003DMG400038766 PGSC0003DMG400038845 PGSC0003DMG400038860 PGSC0003DMG400038880 PGSC0003DMG400038894 PGSC0003DMG400038942 PGSC0003DMG400039016 PGSC0003DMG400039017 PGSC0003DMG400039047 PGSC0003DMG400039077 PGSC0003DMG400039121 PGSC0003DMG400039158 PGSC0003DMG400039174 PGSC0003DMG400039185 PGSC0003DMG400039200 PGSC0003DMG400039204 PGSC0003DMG400039228
PGSC0003DMG400039256 PGSC0003DMG400039332 PGSC0003DMG400039409 PGSC0003DMG400039438 PGSC0003DMG400039452 PGSC0003DMG400039483 PGSC0003DMG400039492 PGSC0003DMG400039522 PGSC0003DMG400039545 PGSC0003DMG400039555 PGSC0003DMG400039576 PGSC0003DMG400039666 PGSC0003DMG400039683 PGSC0003DMG400039720 PGSC0003DMG400039743 PGSC0003DMG400039752 PGSC0003DMG400039761 PGSC0003DMG400039774 PGSC0003DMG400039799 PGSC0003DMG400039821 PGSC0003DMG400039835 PGSC0003DMG400039856 PGSC0003DMG400039868 PGSC0003DMG400039885 PGSC0003DMG400039933
PGSC0003DMG400039949 PGSC0003DMG400040013 PGSC0003DMG400040025 PGSC0003DMG400040052 PGSC0003DMG400040053 PGSC0003DMG400040062 PGSC0003DMG400040083 PGSC0003DMG400040104 PGSC0003DMG400040116 PGSC0003DMG400040141 PGSC0003DMG400040220 PGSC0003DMG400040242 PGSC0003DMG400040264 PGSC0003DMG400040291 PGSC0003DMG400040294 PGSC0003DMG400040313 PGSC0003DMG400040325 PGSC0003DMG400040386 PGSC0003DMG400040390 PGSC0003DMG400040405 PGSC0003DMG400040434 PGSC0003DMG400040446 PGSC0003DMG400040452 PGSC0003DMG400040602 PGSC0003DMG400040632
PGSC0003DMG400040653 PGSC0003DMG400040677 PGSC0003DMG400040678 PGSC0003DMG400040726 PGSC0003DMG400040780 PGSC0003DMG400040795 PGSC0003DMG400040805 PGSC0003DMG400040837 PGSC0003DMG400040839 PGSC0003DMG400040883 PGSC0003DMG400040986 PGSC0003DMG400040992 PGSC0003DMG400041050 PGSC0003DMG400041097 PGSC0003DMG400041149 PGSC0003DMG400041161 PGSC0003DMG400041245 PGSC0003DMG400041285 PGSC0003DMG400041330 PGSC0003DMG400041385 PGSC0003DMG400041407 PGSC0003DMG400041445 PGSC0003DMG400041448 PGSC0003DMG400041450 PGSC0003DMG400041456
PGSC0003DMG400041464 PGSC0003DMG400041481 PGSC0003DMG400041506 PGSC0003DMG400041510 PGSC0003DMG400041521 PGSC0003DMG400041542 PGSC0003DMG400041548 PGSC0003DMG400041563 PGSC0003DMG400041566 PGSC0003DMG400041570 PGSC0003DMG400041589 PGSC0003DMG400041648 PGSC0003DMG400041703 PGSC0003DMG400041705 PGSC0003DMG400041709 PGSC0003DMG400041771 PGSC0003DMG400041825 PGSC0003DMG400041893 PGSC0003DMG400041931 PGSC0003DMG400041941 PGSC0003DMG400041975 PGSC0003DMG400041977 PGSC0003DMG400041991 PGSC0003DMG400042123 PGSC0003DMG400042128
PGSC0003DMG400042184 PGSC0003DMG400042193 PGSC0003DMG400042224 PGSC0003DMG400042246 PGSC0003DMG400042291 PGSC0003DMG400042293 PGSC0003DMG400042301 PGSC0003DMG400042303 PGSC0003DMG400042366 PGSC0003DMG400042374 PGSC0003DMG400042424 PGSC0003DMG400042425 PGSC0003DMG400042452 PGSC0003DMG400042494 PGSC0003DMG400042534 PGSC0003DMG400042542 PGSC0003DMG400042550 PGSC0003DMG400042551 PGSC0003DMG400042652 PGSC0003DMG400042661 PGSC0003DMG400042754 PGSC0003DMG400042801 PGSC0003DMG400042837 PGSC0003DMG400042856 PGSC0003DMG400042864
PGSC0003DMG400042897 PGSC0003DMG400042914 PGSC0003DMG400042927 PGSC0003DMG400042930 PGSC0003DMG400042960 PGSC0003DMG400042969 PGSC0003DMG400043006 PGSC0003DMG400043011 PGSC0003DMG400043023 PGSC0003DMG400043061 PGSC0003DMG400043095 PGSC0003DMG400043144 PGSC0003DMG400043159 PGSC0003DMG400043223 PGSC0003DMG400043250 PGSC0003DMG400043280 PGSC0003DMG400043333 PGSC0003DMG400043373 PGSC0003DMG400043380 PGSC0003DMG400043408 PGSC0003DMG400043420 PGSC0003DMG400043439 PGSC0003DMG400043455 PGSC0003DMG400043481 PGSC0003DMG400043495
PGSC0003DMG400043509 PGSC0003DMG400043520 PGSC0003DMG400043548 PGSC0003DMG400043591 PGSC0003DMG400043595 PGSC0003DMG400043599 PGSC0003DMG400043689 PGSC0003DMG400043695 PGSC0003DMG400043740 PGSC0003DMG400043768 PGSC0003DMG400043781 PGSC0003DMG400043796 PGSC0003DMG400043810 PGSC0003DMG400043815 PGSC0003DMG400043824 PGSC0003DMG400043879 PGSC0003DMG400043881 PGSC0003DMG400043926 PGSC0003DMG400043929 PGSC0003DMG400043946 PGSC0003DMG400043955 PGSC0003DMG400043991 PGSC0003DMG400043995 PGSC0003DMG400044031 PGSC0003DMG400044032
PGSC0003DMG400044073 PGSC0003DMG400044095 PGSC0003DMG400044102 PGSC0003DMG400044106 PGSC0003DMG400044186 PGSC0003DMG400044250 PGSC0003DMG400044282 PGSC0003DMG400044295 PGSC0003DMG400044306 PGSC0003DMG400044314 PGSC0003DMG400044316 PGSC0003DMG400044323 PGSC0003DMG400044357 PGSC0003DMG400044383 PGSC0003DMG400044432 PGSC0003DMG400044446 PGSC0003DMG400044571 PGSC0003DMG400044603 PGSC0003DMG400044643 PGSC0003DMG400044653 PGSC0003DMG400044730 PGSC0003DMG400044732 PGSC0003DMG400044791 PGSC0003DMG400044803 PGSC0003DMG400044816
PGSC0003DMG400044835 PGSC0003DMG400044869 PGSC0003DMG400044927 PGSC0003DMG400044937 PGSC0003DMG400044952 PGSC0003DMG400044996 PGSC0003DMG400045009 PGSC0003DMG400045020 PGSC0003DMG400045024 PGSC0003DMG400045079 PGSC0003DMG400045107 PGSC0003DMG400045123 PGSC0003DMG400045185 PGSC0003DMG400045230 PGSC0003DMG400045276 PGSC0003DMG400045289 PGSC0003DMG400045290 PGSC0003DMG400045296 PGSC0003DMG400045305 PGSC0003DMG400045449 PGSC0003DMG400045493 PGSC0003DMG400045533 PGSC0003DMG400045572 PGSC0003DMG400045626 PGSC0003DMG400045667
PGSC0003DMG400045703 PGSC0003DMG400045749 PGSC0003DMG400045786 PGSC0003DMG400045801 PGSC0003DMG400045818 PGSC0003DMG400045842 PGSC0003DMG400045901 PGSC0003DMG400045939 PGSC0003DMG400045951 PGSC0003DMG400045985 PGSC0003DMG400046004 PGSC0003DMG400046036 PGSC0003DMG400046044 PGSC0003DMG400046059 PGSC0003DMG400046128 PGSC0003DMG400046193 PGSC0003DMG400046196 PGSC0003DMG400046215 PGSC0003DMG400046265 PGSC0003DMG400046287 PGSC0003DMG400046292 PGSC0003DMG400046313 PGSC0003DMG400046315 PGSC0003DMG400046348 PGSC0003DMG400046359
PGSC0003DMG400046375 PGSC0003DMG400046389 PGSC0003DMG400046413 PGSC0003DMG400046424 PGSC0003DMG400046431 PGSC0003DMG400046435 PGSC0003DMG400046441 PGSC0003DMG400046445 PGSC0003DMG400046473 PGSC0003DMG400046514 PGSC0003DMG400046555 PGSC0003DMG400046575 PGSC0003DMG400046672 PGSC0003DMG400046680 PGSC0003DMG400046721 PGSC0003DMG400046725 PGSC0003DMG400046771 PGSC0003DMG400046785 PGSC0003DMG400046793 PGSC0003DMG400046817 PGSC0003DMG400046829 PGSC0003DMG400046832 PGSC0003DMG400046838 PGSC0003DMG400046846 PGSC0003DMG400046894
PGSC0003DMG400046897 PGSC0003DMG400046898 PGSC0003DMG400046928 PGSC0003DMG400046974 PGSC0003DMG400046979 PGSC0003DMG400046999 PGSC0003DMG400047031 PGSC0003DMG400047072 PGSC0003DMG400047093 PGSC0003DMG400047124 PGSC0003DMG400047144 PGSC0003DMG400047149 PGSC0003DMG400047171 PGSC0003DMG400047185 PGSC0003DMG400047232 PGSC0003DMG400047234 PGSC0003DMG400047285 PGSC0003DMG400047302 PGSC0003DMG401000018 PGSC0003DMG401000057 PGSC0003DMG401000105 PGSC0003DMG401000458 PGSC0003DMG401000617 PGSC0003DMG401001132 PGSC0003DMG401001235
PGSC0003DMG401001309 PGSC0003DMG401001341 PGSC0003DMG401001384 PGSC0003DMG401001401 PGSC0003DMG401001552 PGSC0003DMG401001731 PGSC0003DMG401001968 PGSC0003DMG401002131 PGSC0003DMG401002177 PGSC0003DMG401002242 PGSC0003DMG401002548 PGSC0003DMG401002685 PGSC0003DMG401002858 PGSC0003DMG401003010 PGSC0003DMG401003505 PGSC0003DMG401003646 PGSC0003DMG401003745 PGSC0003DMG401003893 PGSC0003DMG401004033 PGSC0003DMG401004242 PGSC0003DMG401004569 PGSC0003DMG401004637 PGSC0003DMG401004813 PGSC0003DMG401004840 PGSC0003DMG401005194
PGSC0003DMG401005387 PGSC0003DMG401005733 PGSC0003DMG401005938 PGSC0003DMG401005942 PGSC0003DMG401006195 PGSC0003DMG401006445 PGSC0003DMG401006561 PGSC0003DMG401006579 PGSC0003DMG401006771 PGSC0003DMG401006783 PGSC0003DMG401006926 PGSC0003DMG401007138 PGSC0003DMG401007392 PGSC0003DMG401007628 PGSC0003DMG401007970 PGSC0003DMG401008334 PGSC0003DMG401008349 PGSC0003DMG401008361 PGSC0003DMG401008783 PGSC0003DMG401008909 PGSC0003DMG401008987 PGSC0003DMG401009023 PGSC0003DMG401009161 PGSC0003DMG401009243 PGSC0003DMG401009415
PGSC0003DMG401009663 PGSC0003DMG401009997 PGSC0003DMG401010047 PGSC0003DMG401010218 PGSC0003DMG401010311 PGSC0003DMG401010496 PGSC0003DMG401010657 PGSC0003DMG401010796 PGSC0003DMG401010803 PGSC0003DMG401010822 PGSC0003DMG401011204 PGSC0003DMG401011367 PGSC0003DMG401011782 PGSC0003DMG401012173 PGSC0003DMG401012435 PGSC0003DMG401012477 PGSC0003DMG401012897 PGSC0003DMG401013020 PGSC0003DMG401013267 PGSC0003DMG401013400 PGSC0003DMG401014041 PGSC0003DMG401014186 PGSC0003DMG401014197 PGSC0003DMG401014344 PGSC0003DMG401014350
PGSC0003DMG401014557 PGSC0003DMG401014608 PGSC0003DMG401014734 PGSC0003DMG401014864 PGSC0003DMG401015311 PGSC0003DMG401015329 PGSC0003DMG401015669 PGSC0003DMG401015689 PGSC0003DMG401016272 PGSC0003DMG401016309 PGSC0003DMG401016336 PGSC0003DMG401016414 PGSC0003DMG401016626 PGSC0003DMG401016766 PGSC0003DMG401016926 PGSC0003DMG401017414 PGSC0003DMG401017416 PGSC0003DMG401017626 PGSC0003DMG401017733 PGSC0003DMG401017934 PGSC0003DMG401018164 PGSC0003DMG401018450 PGSC0003DMG401018576 PGSC0003DMG401018597 PGSC0003DMG401018633
PGSC0003DMG401018664 PGSC0003DMG401018864 PGSC0003DMG401019086 PGSC0003DMG401019352 PGSC0003DMG401019427 PGSC0003DMG401019457 PGSC0003DMG401019589 PGSC0003DMG401019736 PGSC0003DMG401019860 PGSC0003DMG401020044 PGSC0003DMG401020076 PGSC0003DMG401020104 PGSC0003DMG401020229 PGSC0003DMG401020301 PGSC0003DMG401020329 PGSC0003DMG401020463 PGSC0003DMG401020581 PGSC0003DMG401020784 PGSC0003DMG401021252 PGSC0003DMG401021491 PGSC0003DMG401021662 PGSC0003DMG401022202 PGSC0003DMG401022253 PGSC0003DMG401022401 PGSC0003DMG401022475
PGSC0003DMG401022530 PGSC0003DMG401022579 PGSC0003DMG401023052 PGSC0003DMG401023186 PGSC0003DMG401023433 PGSC0003DMG401023468 PGSC0003DMG401023481 PGSC0003DMG401024183 PGSC0003DMG401024195 PGSC0003DMG401024331 PGSC0003DMG401024654 PGSC0003DMG401024806 PGSC0003DMG401024850 PGSC0003DMG401025150 PGSC0003DMG401025960 PGSC0003DMG401026197 PGSC0003DMG401026412 PGSC0003DMG401026447 PGSC0003DMG401026765 PGSC0003DMG401026767 PGSC0003DMG401026940 PGSC0003DMG401026977 PGSC0003DMG401026985 PGSC0003DMG401027064 PGSC0003DMG401027214
PGSC0003DMG401027531 PGSC0003DMG401027685 PGSC0003DMG401028313 PGSC0003DMG401028487 PGSC0003DMG401028496 PGSC0003DMG401028513 PGSC0003DMG401028528 PGSC0003DMG401028586 PGSC0003DMG401028776 PGSC0003DMG401028784 PGSC0003DMG401028974 PGSC0003DMG401029299 PGSC0003DMG401029312 PGSC0003DMG401029358 PGSC0003DMG401029709 PGSC0003DMG401029961 PGSC0003DMG401030816 PGSC0003DMG401031045 PGSC0003DMG401031249 PGSC0003DMG401031484 PGSC0003DMG401031520 PGSC0003DMG401032194 PGSC0003DMG402000097 PGSC0003DMG402000198 PGSC0003DMG402000306
PGSC0003DMG402000463 PGSC0003DMG402000517 PGSC0003DMG402000594 PGSC0003DMG402000764 PGSC0003DMG402000796 PGSC0003DMG402001095 PGSC0003DMG402001316 PGSC0003DMG402001701 PGSC0003DMG402001782 PGSC0003DMG402001968 PGSC0003DMG402001978 PGSC0003DMG402002131 PGSC0003DMG402002428 PGSC0003DMG402002532 PGSC0003DMG402002548 PGSC0003DMG402002977 PGSC0003DMG402003286 PGSC0003DMG402003297 PGSC0003DMG402003505 PGSC0003DMG402004013 PGSC0003DMG402004066 PGSC0003DMG402004125 PGSC0003DMG402004242 PGSC0003DMG402004292 PGSC0003DMG402004755
PGSC0003DMG402004821 PGSC0003DMG402004840 PGSC0003DMG402004883 PGSC0003DMG402005074 PGSC0003DMG402005133 PGSC0003DMG402005674 PGSC0003DMG402006074 PGSC0003DMG402006333 PGSC0003DMG402006439 PGSC0003DMG402006445 PGSC0003DMG402006465 PGSC0003DMG402006600 PGSC0003DMG402006875 PGSC0003DMG402007428 PGSC0003DMG402007625 PGSC0003DMG402008019 PGSC0003DMG402008361 PGSC0003DMG402008474 PGSC0003DMG402008678 PGSC0003DMG402008881 PGSC0003DMG402008903 PGSC0003DMG402009189 PGSC0003DMG402009190 PGSC0003DMG402009270 PGSC0003DMG402009429
PGSC0003DMG402009494 PGSC0003DMG402009562 PGSC0003DMG402010218 PGSC0003DMG402010623 PGSC0003DMG402010693 PGSC0003DMG402010803 PGSC0003DMG402010822 PGSC0003DMG402010883 PGSC0003DMG402011006 PGSC0003DMG402012010 PGSC0003DMG402012192 PGSC0003DMG402012883 PGSC0003DMG402012961 PGSC0003DMG402013020 PGSC0003DMG402013284 PGSC0003DMG402013630 PGSC0003DMG402014313 PGSC0003DMG402014557 PGSC0003DMG402014575 PGSC0003DMG402014605 PGSC0003DMG402014864 PGSC0003DMG402015451 PGSC0003DMG402015590 PGSC0003DMG402016414 PGSC0003DMG402017416
PGSC0003DMG402017810 PGSC0003DMG402017934 PGSC0003DMG402018151 PGSC0003DMG402018380 PGSC0003DMG402018444 PGSC0003DMG402018777 PGSC0003DMG402018896 PGSC0003DMG402019252 PGSC0003DMG402019352 PGSC0003DMG402019427 PGSC0003DMG402019696 PGSC0003DMG402019891 PGSC0003DMG402019999 PGSC0003DMG402020059 PGSC0003DMG402020138 PGSC0003DMG402020303 PGSC0003DMG402021263 PGSC0003DMG402022253 PGSC0003DMG402022350 PGSC0003DMG402022351 PGSC0003DMG402023446 PGSC0003DMG402023448 PGSC0003DMG402023454 PGSC0003DMG402023630 PGSC0003DMG402023631
PGSC0003DMG402023672 PGSC0003DMG402023841 PGSC0003DMG402024077 PGSC0003DMG402024548 PGSC0003DMG402024581 PGSC0003DMG402024734 PGSC0003DMG402024742 PGSC0003DMG402024756 PGSC0003DMG402025167 PGSC0003DMG402025647 PGSC0003DMG402026390 PGSC0003DMG402026767 PGSC0003DMG402026940 PGSC0003DMG402026981 PGSC0003DMG402027067 PGSC0003DMG402027085 PGSC0003DMG402027320 PGSC0003DMG402027350 PGSC0003DMG402027528 PGSC0003DMG402027561 PGSC0003DMG402027917 PGSC0003DMG402028313 PGSC0003DMG402028385 PGSC0003DMG402028522 PGSC0003DMG402028685
PGSC0003DMG402028717 PGSC0003DMG402028788 PGSC0003DMG402028822 PGSC0003DMG402028834 PGSC0003DMG402028933 PGSC0003DMG402029299 PGSC0003DMG402029307 PGSC0003DMG402029469 PGSC0003DMG402029739 PGSC0003DMG402029798 PGSC0003DMG402029961 PGSC0003DMG402030515 PGSC0003DMG402030580 PGSC0003DMG402030716 PGSC0003DMG402030736 PGSC0003DMG402030895 PGSC0003DMG402030921 PGSC0003DMG402031076 PGSC0003DMG402031237 PGSC0003DMG402031434 PGSC0003DMG402031533 PGSC0003DMG402033574 PGSC0003DMG403001521 PGSC0003DMG403003505 PGSC0003DMG403007403
PGSC0003DMG403008856 PGSC0003DMG403011681 PGSC0003DMG403013245 PGSC0003DMG403013914 PGSC0003DMG403017205 PGSC0003DMG403017241 PGSC0003DMG403019442 PGSC0003DMG403021159 PGSC0003DMG403024767 PGSC0003DMG403024846 PGSC0003DMG403025662 PGSC0003DMG403026197 PGSC0003DMG404000594 PGSC0003DMG404006439 PGSC0003DMG404009662 PGSC0003DMG404010822 PHA2 PKIN1 POTH15 PPS3 PYL1 RPL13 rps19 SAP3 SPS
STMADS11 STMYB44 XEGIP4 ZEP
